Glycine and Serine Metabolism in Paenibacillus beijingensis DSM 24997
Subsystem of EMBL GEMs Paenibacillus beijingensis DSM 24997, a genome-scale metabolic model of Paenibacillus beijingensis DSM 24997. It holds 11 reactions and 16 genes.
The model file names no subsystems; reactions are grouped by the subsystem or pathway that their identifiers have in BiGG, VMH, KEGG or MetaCyc, so a group may be only a fragment of its pathway.

- NADP+ + D-Serine <-> 2-Aminomalonate semialdehyde + H+ + NADPH in the cytosol. D-serine dehydrogenase, encoded by WP_045672309.1.
- NADP+ + L-Serine <-> 2-Aminomalonate semialdehyde + H+ + NADPH in the cytosol. L-serine dehydrogenase (EC 1.1.1.276), encoded by WP_045672309.1.
- ATP + (R)-Glycerate -> D-Glycerate 2-phosphate + ADP + H+ in the cytosol. Glycerate kinase (EC 2.7.1.31), encoded by WP_045672344.1.
- 3-Phospho-D-glycerate + NAD+ -> 3-Phosphohydroxypyruvate + H+ + NADH in the cytosol. Phosphoglycerate dehydrogenase (EC 1.1.1.95), encoded by WP_045669229.1 or WP_045669609.1 or WP_045672628.1 or WP_045673027.1.
- 3-Phosphohydroxypyruvate + L-Glutamate -> 2-Oxoglutarate + O-Phospho-L-serine in the cytosol. Phosphoserine transaminase (EC 2.6.1.52), encoded by WP_045671267.1.
- H2O + O-Phospho-L-serine -> Phosphate + L-Serine in the cytosol. Phosphoserine phosphatase (L-serine) (EC 3.1.3.3), encoded by WP_045672224.1.
- L-Serine + 5,6,7,8-Tetrahydrofolate <-> Glycine + H2O + 5,10-Methylenetetrahydrofolate in the cytosol. Glycine hydroxymethyltransferase, reversible (EC 2.1.2.1), encoded by WP_045670007.1 or WP_082083661.1.
- Acetyl-CoA + Glycine <-> L-2-Amino-3-oxobutanoate + CoA in the cytosol. Glycine C-acetyltransferase (EC 2.3.1.37), no gene assigned.
- L-Serine -> Ammonium + Pyruvate in the cytosol. L-serine deaminase (EC 4.3.1.19), encoded by WP_045669871.1 and WP_045672248.1.
- H2O + O2 + Sarcosine -> Formaldehyde + Glycine + Hydrogen peroxide in the cytosol. Sarcosine oxidase (EC 1.5.3.1), encoded by WP_082083625.1.
- D-Serine -> Ammonium + Pyruvate in the cytosol. D-serine deaminase (EC 4.3.1.18), encoded by WP_045672245.1 or WP_052703089.1 or WP_082084190.1.

Genes: WP_045672309.1, WP_045670007.1, WP_082083661.1, WP_045672344.1, WP_045669229.1, WP_045669609.1, WP_045672628.1, WP_045673027.1, WP_045671267.1, WP_045672224.1, WP_082083625.1, WP_045672245.1, WP_052703089.1, WP_082084190.1, WP_045669871.1, WP_045672248.1